EMBL GEMs Listeria floridensis FSL S10 1187: Butanoate metabolism
Organism: Listeria floridensis FSL S10 1187
3 reactions and 3 genes.
The model file names no subsystems; reactions are grouped by the subsystem or pathway that their identifiers have in BiGG, VMH, KEGG or MetaCyc, so a group may be only a fragment of its pathway.

1. Butyrate kinase (BUTKr), EC 2.7.2.7
   ATP + Butyrate (n-C4:0) -> ADP + Butanoyl phosphate  (cytosol)
   Genes: WP_036097299.1

2. Phosphate butyryltransferase (PBUTT), EC 2.3.1.19
   Butanoyl-CoA + Phosphate <-> Coenzyme A + Butanoyl phosphate  (cytosol)
   Genes: WP_036097256.1 or WP_036097298.1

3. HCO3 equilibration reaction (HCO3E), EC 4.2.1.1
   CO2 + H2O <-> H+ + Bicarbonate  (cytosol)
   Genes: none (spontaneous)